One subsystem of EMBL GEMs Thermodesulforhabdus norvegica DSM 9990, a genome-scale metabolic model of Thermodesulforhabdus norvegica DSM 9990: 15 reactions and 11 genes.
The model file names no subsystems; reactions are grouped by the subsystem or pathway that their identifiers have in BiGG, VMH, KEGG or MetaCyc, so a group may be only a fragment of its pathway.

1. 3-methylbutanoic acid transport via diffusion (extracellular to periplasm)
   3-Methylbutanoic acid [extracellular space] ⇌ 3-Methylbutanoic acid [periplasm]
   Genes: WP_093393080.1 or WP_093395672.1

2. 4-Hydroxybenzoate transport (extracellular)
   4-Hydroxybenzoate [extracellular space] ⇌ 4-Hydroxybenzoate [periplasm]
   Genes: WP_093393080.1 or WP_093395672.1

3. Adenosine transport via diffusion (extracellular to periplasm)
   Adenosine [extracellular space] ⇌ Adenosine [periplasm]

4. Arsenate transporter (extracellular to periplasm)
   Arsenate [extracellular space] ⇌ Arsenate [periplasm]
   Genes: WP_093393080.1 or WP_093395672.1

5. Butanol transport via diffusion (extracellular to periplasm)
   Butanol [extracellular space] ⇌ Butanol [periplasm]
   Genes: WP_093393080.1 or WP_093395672.1

6. Guanine transport via diffusion (extracellular to periplasm)
   Guanine [extracellular space] ⇌ Guanine [periplasm]
   Genes: WP_093393080.1 or WP_093395672.1

7. KDO(2)-lipid IV A transport via vector (periplasm to extracellular)
   KDO(2)-lipid IV(A) [periplasm] → KDO(2)-lipid IV(A) [extracellular space]

8. Nitrogen exchange, diffusion (extra-organism to periplasm)
   Nitrogen [extracellular space] ⇌ Nitrogen [periplasm]
   Genes: WP_093393080.1 or WP_093395672.1

9. Oxalate:Formate antiporter (extracellular to periplasm)
   Oxalate [extracellular space] ⇌ Oxalate [periplasm]
   Genes: WP_093393080.1 or WP_093395672.1

10. Salmochelin S4 Fe III transport via ton system extracellular
   H+ [periplasm] + Salmochelin-S4-Fe-III [extracellular space] → H+ [cytosol] + Salmochelin-S4-Fe-III [periplasm]
   Genes: (WP_093392880.1 and WP_093392890.1 and WP_093394506.1 and WP_093394508.1) or (WP_093392880.1 and WP_093393495.1 and WP_093394506.1 and WP_093394508.1) or (WP_093392880.1 and WP_093393678.1 and WP_093394506.1 and WP_093394508.1)

11. Toluene  outer membrane porin transport
   Toluene [extracellular space] ⇌ Toluene [periplasm]
   Genes: WP_093393080.1 or WP_093395672.1

12. Novobiocin transport via diffusion (extracellular to periplasm)
   Novobiocin [extracellular space] ⇌ Novobiocin [periplasm]
   Genes: none (spontaneous)

13. Novobiocin transport via TolC system
   H+ [periplasm] + Novobiocin [periplasm] → H+ [cytosol] + Novobiocin [extracellular space]
   Genes: WP_093394081.1 and WP_093394083.1 and WP_093395893.1

14. Rifampin transport via diffusion (extracellular to periplasm)
   Rifampin [extracellular space] ⇌ Rifampin [periplasm]
   Genes: none (spontaneous)

15. Rifampin transport via TolC system
   H+ [periplasm] + Rifampin [periplasm] → H+ [cytosol] + Rifampin [extracellular space]
   Genes: WP_093394081.1 and WP_093394083.1 and WP_093395893.1

Subsystem: Transport, Outer Membrane